4-hydroxyphenylacetate degradation in Caballeronia telluris

Class: Aromatic compound metabolism. Proteins placed by automatic annotation (unreviewed entries).

Other members. Genes: AWB66_02105 (A0A158H933)
